# ATP-dependent chromatin remodeling - Prunus avium (sweet cherry)
KEGG pathway pavi03082
Organism: Prunus avium (sweet cherry) (Eukaryotes > Plants > Eudicots > Rose family)
The steps and any description are KEGG's general ones. This genome's genes are matched to them by orthology.
Class: Genetic Information Processing > Chromosome

Genes:
- CHR17 (110751581): ISWI chromatin-remodeling complex ATPase CHR11 [K11654; EC 5.6.2.-]
- NF-YB11 (110769955): DNA polymerase epsilon subunit 3 [K02326; EC 2.7.7.7]
- NFC5 (110751078): WD-40 repeat-containing protein MSI4 [K10752]
- MSI2 (110753728): WD-40 repeat-containing protein MSI2 [K10752]
- MSI1 (110757379): WD-40 repeat-containing protein MSI1 [K10752]
- 110767820: WD-40 repeat-containing protein MSI4-like [K10752]
- 110755446: helicase protein MOM1-like [K11642; EC 5.6.2.-]
- 110762561: CHD3-type chromatin-remodeling factor PICKLE [K11643; EC 5.6.2.-]
- HDA6 (110745888): histone deacetylase 6 [K06067; EC 3.5.1.98]
- HDA9 (110746156): histone deacetylase 9 [K06067; EC 3.5.1.98]
- HD1 (110754510): histone deacetylase 19 [K06067; EC 3.5.1.98]
- BRM (110751779): ATP-dependent helicase BRM [K11647; EC 5.6.2.-]
- BSH (110755385): chromatin structure-remodeling complex protein BSH isoform X1 [K11648]
- SWI3C (110750579): SWI/SNF complex subunit SWI3C isoform X1 [K11649]
- SWI3B (110755093): SWI/SNF complex subunit SWI3B [K11649]
- SWI3A (110760349): SWI/SNF complex subunit SWI3A [K11649]
- 110763134: SWI/SNF complex subunit SWI3B-like [K11649]
- CHB3 (110770176): SWI/SNF complex subunit SWI3D isoform X1 [K11649]
- 110763036: SWI/SNF complex component SNF12 homolog [K11650]
- 110764400: SWI/SNF complex component SNF12 homolog [K11650]
- ARP4 (110772615): actin-related protein 4 [K11340]
- 110750774: uncharacterized protein LOC110750774 [K22184]
- 110754672: LOW QUALITY PROTEIN: bromodomain-containing protein DDB_G0270170-like [K22184]
- 110754674: SWR1 complex bromodomain subunit bdf1-like [K22184]
- 110762239: uncharacterized protein LOC110762239 [K22184]
- 110768167: uncharacterized protein LOC110768167 [K22184]
- 110768962: bromodomain-containing protein 3-like [K22184]
- 110769379: uncharacterized protein LOC110769379 [K22184]
- INO80 (110773055): DNA helicase INO80 isoform X1 [K11665; EC 5.6.2.-]
- 110760576: chromatin-remodeling complex subunit ies6 [K11667]
- 110752754: uncharacterized protein LOC110752754 [K11671]
- UCH2 (110762748): ubiquitin carboxyl-terminal hydrolase 2 [K05610; EC 3.4.19.12]
- RIN1 (110769149): ruvB-like protein 1 [K04499; EC 5.6.2.4]
- 110755991: ruvB-like 2 [K11338; EC 5.6.2.3]
- ARP5 (110756713): actin-related protein 5 isoform X1 [K11672]
- ARP9 (110751471): actin-related protein 9 [K11673]
- PIE1 (110768971): protein PHOTOPERIOD-INDEPENDENT EARLY FLOWERING 1 isoform X1 [K11661; EC 5.6.2.-]
- 110755721: SWR1-complex protein 4 isoform X1 [K11324]
- TAF14 (110757924): transcription initiation factor TFIID subunit 14b [K11341]
- 110760589: transcription initiation factor TFIID subunit 14b-like isoform X1 [K11341]
- SWC2 (110749606): SWR1 complex subunit 2 [K11664]
- 110748008: histone H2AX-like [K11251]
- 110759215: histone H2A, sperm-like [K11251]
- 110759216: histone H2A.1 [K11251]
- 110759812: histone H2AX [K11251]
- 110759899: probable histone H2A variant 3 [K11251]
- 110761026: histone H2A [K11251]
- 110761784: histone H2AX-like [K11251]
- 110761834: histone H2AX-like [K11251]
- HTA11 (110763492): histone H2A variant 1 [K11251]
- 110768774: histone H2A.6 [K11251]
- 110769103: histone H2A variant 1-like [K11251]
- ARP6 (110752688): actin-related protein 6 [K11662]
- SEF (110753855): SWR1 complex subunit 6 [K11663]
- 110757862: transformation/transcription domain-associated protein isoform X1 [K08874]
- 110761902: protein MRG2-like [K11339]
- 110769982: protein MRG1 isoform X1 [K11339]
- 110761683: uncharacterized protein LOC110761683 [K11322]
- 110757497: chromatin modification-related protein MEAF6 [K11344]
